MapMan bin: RNA processing > organelle machinery > post-transcriptional gene expression regulation > plastidial mRNA processing factor (PPR10)
Species: Populus trichocarpa
Database: MapMan bin assignment (PLAZA 5.0)
Identifier: 16.11.5.3
Parent bin: RNA processing > organelle machinery > post-transcriptional gene expression regulation

Genes assigned to this bin (3):
- LOC18100481 (pentatricopeptide repeat-containing protein At2g18940, chloroplastic)
- LOC7478642 (pentatricopeptide repeat-containing protein At5g02860)
- LOC7478722 (pentatricopeptide repeat-containing protein At5g02860)
